Novobiocin biosynthesis - Polaromonas naphthalenivorans
KEGG pathway pna00401
Organism: Polaromonas naphthalenivorans (Prokaryotes > Bacteria > Betaproteobacteria > Polaromonas)
The steps and any description are KEGG's general ones. This genome's genes are matched to them by orthology.
Class: Metabolism > Biosynthesis of other secondary metabolites

Reactions:
* L-Tyrosine <=> 3-(4-Hydroxyphenyl)pyruvate. L-Tyrosine + 2-Oxoglutarate <=> 3-(4-Hydroxyphenyl)pyruvate + L-Glutamate (R00734, EC 2.6.1.57, 2.6.1.9). Catalysed by histidinol-phosphate aminotransferase: Pnap_0697, Pnap_2147; aromatic-amino-acid transaminase: Pnap_1562.
* Prephenate => 3-(4-Hydroxyphenyl)pyruvate. Prephenate + NAD+ <=> 3-(4-Hydroxyphenyl)pyruvate + CO2 + NADH + H+ (R01728, EC 1.3.1.12). Catalysed by prephenate dehydrogenase: Pnap_2794.

Compounds on the reference map, across all species:
L-Tyrosine; L-Proline; Prephenate; 3-(4-Hydroxyphenyl)pyruvate; dTDP-L-rhamnose; Coumermycin A1; Novobiocin; Clorobiocin; 3-Dimethylallyl-4-hydroxyphenylpyruvate; 3-Dimethylallyl-4-hydroxymandelic acid; 3-Dimethylallyl-4-hydroxybenzoate; 3-Dimethylallyl-4-hydroxybenzaldehyde; 3-Dimethylallyl-beta-hydroxy-L-tyrosyl-[pcp]; L-Tyrosyl-[pcp]; beta-Hydroxy-L-tyrosyl-[pcp]; beta-Keto-L-tyrosyl-[pcp]; 3-Methyl-beta-keto-L-tyrosyl-[pcp]; 2-Hydroxy-3-methyl-beta-keto-L-tyrosyl-[pcp]; 3-Amino-4,7-dihydroxy-8-methylcoumarin; 2-Hydroxy-beta-keto-L-tyrosyl-[pcp]; 3-Amino-4,7-dihydroxycoumarin; 3-Amino-4,7-dihydroxy-8-chlorocoumarin; L-Prolyl-[pcp]; Chlorobiocic acid; Novclobiocin 105; Novclobiocin 104; Novobiocic acid; Demethyldecarbamoylnovobiocin; Decarbamoylnovobiocin; 3-Methylpyrrole-2,4-dicarboxylic acid; Coumeroic acid; Coumermic acid; Coumermycin D; dTDP-5-dimethyl-L-lyxose; 2-Pyrroline-2-carboxyl-[pcp]; Pyrrole-2-carbonyl-[pcp]; 5-Methyl-pyrrole-2-carboxyl-[pcp]
